Ribosome - Nonomuraea coxensis
KEGG pathway ncx03010
Organism: Nonomuraea coxensis (Prokaryotes > Bacteria > Actinomycetota > Nonomuraea)
Projected from a reference pathway through KEGG orthologs, so not all of it need apply to this organism.
Class: Genetic Information Processing > Translation

## Genes
  Nocox_09215: 16S ribosomal RNA [K01977]
  Nocox_27135: 16S ribosomal RNA [K01977]
  Nocox_32020: 16S ribosomal RNA [K01977]
  Nocox_36155: 16S ribosomal RNA [K01977]
  Nocox_39245: 16S ribosomal RNA [K01977]
  Nocox_09220: 23S ribosomal RNA [K01980]
  Nocox_27130: 23S ribosomal RNA [K01980]
  Nocox_32015: 23S ribosomal RNA [K01980]
  Nocox_36150: 23S ribosomal RNA [K01980]
  Nocox_39240: 23S ribosomal RNA [K01980]
  Nocox_09225: 5S ribosomal RNA [K01985]
  Nocox_27125: 5S ribosomal RNA [K01985]
  Nocox_32010: 5S ribosomal RNA [K01985]
  Nocox_36145: 5S ribosomal RNA [K01985]
  Nocox_39235: 5S ribosomal RNA [K01985]
  rpsA (Nocox_15805): 30S ribosomal protein S1 [K02945]
  rpsB (Nocox_08920): 30S ribosomal protein S2 [K02967]
  rpsC (Nocox_04265): 30S ribosomal protein S3 [K02982]
  rpsD1 (Nocox_04380): 30S ribosomal protein S4 [K02986]
  rpsD2 (Nocox_24810): 30S ribosomal protein S4 [K02986]
  rpsE (Nocox_04320): 30S ribosomal protein S5 [K02988]
  rpsF (Nocox_42340): 30S ribosomal protein S6 [K02990]
  rpsG (Nocox_04215): 30S ribosomal protein S7 [K02992]
  rpsH (Nocox_04305): 30S ribosomal protein S8 [K02994]
  rpsI (Nocox_04420): 30S ribosomal protein S9 [K02996]
  rpsJ (Nocox_04230): 30S ribosomal protein S10 [K02946]
  rpsK (Nocox_04375): 30S ribosomal protein S11 [K02948]
  rpsL (Nocox_04210): 30S ribosomal protein S12 [K02950]
  rpsM (Nocox_04370): 30S ribosomal protein S13 [K02952]
  rpsZ (Nocox_04300): 30S ribosomal protein S14 type Z [K02954]
  rpsO (Nocox_09975): 30S ribosomal protein S15 [K02956]
  rpsP (Nocox_08815): 30S ribosomal protein S16 [K02959]
  rpsQ (Nocox_04280): 30S ribosomal protein S17 [K02961]
  rpsR (Nocox_42330): 30S ribosomal protein S18 [K02963]
  rpsS (Nocox_04255): 30S ribosomal protein S19 [K02965]
  rpsT (Nocox_10600): 30S ribosomal protein S20 [K02968]
  rplA (Nocox_04155): 50S ribosomal protein L1 [K02863]
  rplB (Nocox_04250): 50S ribosomal protein L2 [K02886]
  rplC (Nocox_04235): 50S ribosomal protein L3 [K02906]
  rplD (Nocox_04240): 50S ribosomal protein L4 [K02926]
  rplE (Nocox_04295): 50S ribosomal protein L5 [K02931]
  rplF (Nocox_04310): 50S ribosomal protein L6 [K02933]
  rplI (Nocox_42325): 50S ribosomal protein L9 [K02939]
  rplJ (Nocox_04165): 50S ribosomal protein L10 [K02864]
  rplK (Nocox_04150): 50S ribosomal protein L11 [K02867]
  rplL (Nocox_04170): 50S ribosomal protein L7/L12 [K02935]
  rplM (Nocox_04415): 50S ribosomal protein L13 [K02871]
  rplN (Nocox_04285): 50S ribosomal protein L14 [K02874]
  rplO (Nocox_04330): 50S ribosomal protein L15 [K02876]
  rplP (Nocox_04270): 50S ribosomal protein L16 [K02878]
  rplQ (Nocox_04390): 50S ribosomal protein L17 [K02879]
  rplR (Nocox_04315): 50S ribosomal protein L18 [K02881]
  rplS (Nocox_08835): 50S ribosomal protein L19 [K02884]
  rplT (Nocox_27375): 50S ribosomal protein L20 [K02887]
  rplU (Nocox_31945): 50S ribosomal protein L21 [K02888]
  rplV (Nocox_04260): 50S ribosomal protein L22 [K02890]
  rplW (Nocox_04245): 50S ribosomal protein L23 [K02892]
  rplX (Nocox_04290): 50S ribosomal protein L24 [K02895]
  rplY (Nocox_37550): 50S ribosomal protein L25 [K02897]
  rpmA (Nocox_31940): 50S ribosomal protein L27 [K02899]
  rpmB (Nocox_34940): 50S ribosomal protein L28 [K02902]
  rpmC (Nocox_04275): 50S ribosomal protein L29 [K02904]
  rpmD (Nocox_04325): 50S ribosomal protein L30 [K02907]
  rpmE (Nocox_07945): 50S ribosomal protein L31 [K02909]
  rpmF (Nocox_34910): 50S ribosomal protein L32 [K02911]
  rpmG (Nocox_02880): 50S ribosomal protein L33 [K02913]
  rpmH (Nocox_42505): 50S ribosomal protein L34 [K02914]
  rpmI (Nocox_27380): 50S ribosomal protein L35 [K02916]
  rpmJ (Nocox_04365): 50S ribosomal protein L36 [K02919]
